Ectoine biosynthesis in Pedobacter lusitanus

Class: Amine and polyamine biosynthesis. Proteins placed by automatic annotation (unreviewed entries).

Sub-pathway: L-ectoine from L-aspartate 4-semialdehyde
Step 1 of 3: diaminobutyrate--2-oxoglutarate transaminase (EC 2.6.1.76). Genes: TH53_08195 (A0A0D0FYJ6)
  L-2,4-diaminobutanoate + 2-oxoglutarate = L-aspartate 4-semialdehyde + L-glutamate [RHEA:11160]
